L-homocysteine biosynthesis in Hibiscus syriacus

Class: Amino-acid biosynthesis. Proteins placed by automatic annotation (unreviewed entries).

Sub-pathway: L-homocysteine from S-adenosyl-L-homocysteine
Step 1 of 1: adenosylhomocysteinase (EC 3.13.2.1). Genes: F3Y22_tig00112159pilonHSYRG00153 (A0A6A2XKF8), F3Y22_tig00111330pilonHSYRG00614 (A0A6A2YQ13), F3Y22_tig00110987pilonHSYRG00328 (A0A6A2Z8W8), F3Y22_tig00110602pilonHSYRG00069 (A0A6A3A495), F3Y22_tig00110478pilonHSYRG00185 (A0A6A3AEJ3), F3Y22_tig00110429pilonHSYRG00146 (A0A6A3AQK3), F3Y22_tig00110044pilonHSYRG00196 (A0A6A3BLQ3), F3Y22_tig00004779pilonHSYRG00052 (A0A6A3CH14), F3Y22_tig00001099pilonHSYRG00002 (A0A6A3CYZ9)
  S-adenosyl-L-homocysteine + H2O = L-homocysteine + adenosine [RHEA:21708]
